Organism: Pseudolabrys taiwanensis. Proteins placed by automatic annotation (unreviewed entries).

Member: ribonucleoside-diphosphate reductase (EC 1.17.4.1). Genes: DW352_19740 (A0A346A059), DW352_19745 (A0A346A060)
  a 2'-deoxyribonucleoside 5'-diphosphate + [thioredoxin]-disulfide + H2O = a ribonucleoside 5'-diphosphate + [thioredoxin]-dithiol [RHEA:23252]

Pathway: DNA replication (genetic information processing) in Pseudolabrys taiwanensis.
